Organism: endosymbiont of Tevnia jerichonana (vent Tica). Proteins placed by automatic annotation (unreviewed entries).

Sub-pathway: 5-phospho-alpha-D-ribose 1-diphosphate from D-ribose 5-phosphate (route I)
Step 1 of 1: ribose-phosphate diphosphokinase (EC 2.7.6.1). Genes: prs (TevJSym_bt00040, G2FJN1)
  D-ribose 5-phosphate + ATP = 5-phospho-alpha-D-ribose 1-diphosphate + AMP + H(+) [RHEA:15609]

Pathway: 5-phospho-alpha-D-ribose 1-diphosphate biosynthesis (metabolic intermediate biosynthesis) in endosymbiont of Tevnia jerichonana (vent Tica).
